L-asparagine biosynthesis in Sitta europaea

Class: Amino-acid biosynthesis. Proteins placed by automatic annotation (unreviewed entries).

Sub-pathway: L-asparagine from L-aspartate (L-Gln route)
Step 1 of 1: asparagine synthase (glutamine-hydrolyzing) (EC 6.3.5.4). Genes: Asns (SITEUR_R06390, A0A7L1VIJ4)
  L-aspartate + L-glutamine + ATP + H2O = L-asparagine + L-glutamate + AMP + diphosphate + H(+) [RHEA:12228]
